Organism: Thiospirillum jenense. Proteins placed by automatic annotation (unreviewed entries).

Sub-pathway: dUMP from dCTP (dUTP route)
Step 2 of 2: dUTP diphosphatase (EC 3.6.1.23). Genes: dut (HUK38_08100, A0A839HBY0)
  dUTP + H2O = dUMP + diphosphate + H(+) [RHEA:10248]

Pathway: dUMP biosynthesis (pyrimidine metabolism) in Thiospirillum jenense.
